Organism: Flammeovirga pacifica. Proteins placed by automatic annotation (unreviewed entries).

Sub-pathway: sirohydrochlorin from precorrin-2
Step 1 of 1: precorrin-2 dehydrogenase (EC 1.3.1.76). Genes: NH26_07200 (A0A1S1YYS9)
  precorrin-2 + NAD(+) = sirohydrochlorin + NADH + 2 H(+) [RHEA:15613]

Pathway: siroheme biosynthesis (porphyrin-containing compound metabolism) in Flammeovirga pacifica.
